Pathway: Propanoate metabolism - Natronobacterium lacisalsi
KEGG pathway hlc00640
Organism: Natronobacterium lacisalsi (Prokaryotes > Archaea > Methanobacteriota > Natronobacterium)
The steps and any description are KEGG's general ones. This genome's genes are matched to them by orthology.
Class: Metabolism > Carbohydrate metabolism

Propanoyl-CoA metabolism, propanoyl-CoA => succinyl-CoA (module M00741, complete in this genome)
Step 1: Propanoyl-CoA => (S)-Methylmalonyl-CoA. ATP + Propanoyl-CoA + HCO3- <=> ADP + Orthophosphate + (S)-Methylmalonyl-CoA (R01859, EC 6.4.1.3). Catalysed by acetyl-CoA/propionyl-CoA/long-chain acyl-CoA carboxylase, biotin carboxylase, biotin carboxyl carrier protein: CHINAEXTREME19510; acetyl-CoA/propionyl-CoA carboxylase carboxyl transferase subunit: CHINAEXTREME19460; acetyl-CoA/propionyl-CoA carboxylase, PccX subunit: CHINAEXTREME19465.
Step 2: (S)-Methylmalonyl-CoA <=> (R)-Methylmalonyl-CoA. (R)-Methylmalonyl-CoA <=> (S)-Methylmalonyl-CoA (R02765, EC 5.1.99.1). Catalysed by methylmalonyl-CoA/ethylmalonyl-CoA epimerase: CHINAEXTREME02570, CHINAEXTREME13325.
Step 3: (R)-Methylmalonyl-CoA <=> Succinyl-CoA (R00833, EC 5.4.99.2). Catalysed by methylmalonyl-CoA mutase, N-terminal domain: CHINAEXTREME13340, CHINAEXTREME08345; methylmalonyl-CoA mutase, C-terminal domain: CHINAEXTREME19735.

Further reactions
Oxaloacetate + Propanoyl-CoA <=> 2-Methylcitrate. 2-Methylcitrate + CoA <=> Propanoyl-CoA + Oxaloacetate + H2O (R00931, EC 2.3.3.5). Catalysed by 2-methylcitrate synthase: CHINAEXTREME07545.
Propanoyl-CoA <=> Propionyladenylate. Propionyladenylate + CoA <=> AMP + Propanoyl-CoA (R00926, EC 6.2.1.1). Catalysed by acetyl-CoA synthetase: CHINAEXTREME00710, CHINAEXTREME14135, CHINAEXTREME07620, CHINAEXTREME18670, CHINAEXTREME18680, CHINAEXTREME15980.
Propionyladenylate <=> Propanoate. ATP + Propanoate <=> Diphosphate + Propionyladenylate (R01354, EC 6.2.1.1). Catalysed by acetyl-CoA synthetase: CHINAEXTREME00710, CHINAEXTREME14135, CHINAEXTREME07620, CHINAEXTREME18670, CHINAEXTREME18680, CHINAEXTREME15980.
Propanoate <=> Propanoyl-CoA. ATP + Propanoate + CoA <=> ADP + Orthophosphate + Propanoyl-CoA (R00920, EC 6.2.1.13). Catalysed by acetate---CoA ligase (ADP-forming): CHINAEXTREME20165, CHINAEXTREME13750.
Propanoyl-CoA => 2-Oxobutanoate. 2 Oxidized ferredoxin + 2-Oxobutanoate + CoA <=> 2 Reduced ferredoxin + Propanoyl-CoA + CO2 + 2 H+ (R01199, EC 1.2.7.1). Catalysed by pyruvate ferredoxin oxidoreductase alpha subunit: CHINAEXTREME18215; pyruvate ferredoxin oxidoreductase beta subunit: CHINAEXTREME18210.
Enzyme N6-(dihydrolipoyl)lysine => Enzyme N6-(lipoyl)lysine. Enzyme N6-(dihydrolipoyl)lysine + NAD+ <=> Enzyme N6-(lipoyl)lysine + NADH + H+ (R07618, EC 1.8.1.4). Catalysed by dihydrolipoyl dehydrogenase: CHINAEXTREME05950.
beta-Alanine <=> 3-Oxopropanoate. beta-Alanine + 2-Oxoglutarate <=> 3-Oxopropanoate + L-Glutamate (R00908, EC 2.6.1.19). Catalysed by 4-aminobutyrate aminotransferase: CHINAEXTREME16270.
Acetyl-CoA => Malonyl-CoA. ATP + Acetyl-CoA + HCO3- <=> ADP + Orthophosphate + Malonyl-CoA (R00742, EC 6.4.1.2). Catalysed by acetyl-CoA/propionyl-CoA/long-chain acyl-CoA carboxylase, biotin carboxylase, biotin carboxyl carrier protein: CHINAEXTREME19510; acetyl-CoA/propionyl-CoA carboxylase carboxyl transferase subunit: CHINAEXTREME19460; acetyl-CoA/propionyl-CoA carboxylase, PccX subunit: CHINAEXTREME19465.
Succinate <=> Succinyl-CoA. ATP + Succinate + CoA <=> ADP + Orthophosphate + Succinyl-CoA (R00405, EC 6.2.1.5). Catalysed by succinyl-CoA synthetase alpha subunit: CHINAEXTREME10650; succinyl-CoA synthetase beta subunit: CHINAEXTREME10645.
Glycerone phosphate => Methylglyoxal. Glycerone phosphate <=> Methylglyoxal + Orthophosphate (R01016, EC 4.2.3.3). Catalysed by methylglyoxal synthase: CHINAEXTREME14000.

Compounds on the reference map, across all species
Acetyl-CoA; Succinate; Thiamin diphosphate; Malonyl-CoA; Succinyl-CoA; beta-Alanine; Propanoyl-CoA; 2-Oxobutanoate; Glycerone phosphate; Propanoate; (S)-Lactate; 3-Oxopropanoate; (S)-Lactaldehyde; Propanal; Acrylic acid; Methylglyoxal; Propane-1,2-diol; (S)-Methylmalonyl-CoA; Propynoate; Lactoyl-CoA; Propenoyl-CoA; 3-Hydroxypropanoate; (R)-Methylmalonyl-CoA; Methylmalonate; 2-Methylcitrate; beta-Alanyl-CoA; Propanoyl phosphate; (Z)-But-2-ene-1,2,3-tricarboxylate; (2S,3R)-3-Hydroxybutane-1,2,3-tricarboxylate; Hydroxyacetone; 3-Hydroxypropionyl-CoA; Propane-1-ol; Propionyladenylate; 2-Hydroxybutanoic acid; 3-Oxopropionyl-CoA; (S)-Methylmalonate semialdehyde; Enzyme N6-(lipoyl)lysine; Enzyme N6-(dihydrolipoyl)lysine; 2-(alpha-Hydroxypropyl)thiamine diphosphate; Enzyme N6-(S-propyldihydrolipoyl)lysine; 2-Methyl-trans-aconitate

Modules complete in this genome
Propanoyl-CoA metabolism, propanoyl-CoA => succinyl-CoA (M00741)

Related pathways
Glycolysis / Gluconeogenesis; Citrate cycle (TCA cycle); Glycine, serine and threonine metabolism; Cysteine and methionine metabolism; Valine, leucine and isoleucine degradation; beta-Alanine metabolism; Pyruvate metabolism; C5-Branched dibasic acid metabolism; Pantothenate and CoA biosynthesis
